Organism: Petunia axillaris
Source: MapMan bin assignment (PLAZA 5.0)

Genes assigned to this bin (3):
- Peaxi162Scf00592g00111
- Peaxi162Scf00615g00312
- Peaxi162Scf00015g02711

MapMan bin: RNA processing > messenger ribonucleoparticle (mRNP) export > TREX-2 mRNP trafficking complex > scaffold component GANP/SAC3
Identifier: 16.10.2.1
Parent bin: RNA processing > messenger ribonucleoparticle (mRNP) export > TREX-2 mRNP trafficking complex
